# Penicillin and cephalosporin biosynthesis - Marilutibacter alkalisoli
KEGG pathway lyj00311
Organism: Marilutibacter alkalisoli (Prokaryotes > Bacteria > other Gammaproteobacteria > Marilutibacter)
Projected from a reference pathway through KEGG orthologs, so not all of it need apply to this organism.
Class: Metabolism > Biosynthesis of other secondary metabolites

Penicillins (Penams) and cephalosporins (cephems) are beta-lactam antibiotics containing 6-aminopenicillanate (6-APA) and 7-aminocephalosporanate (7-ACA) nuclei, respectively. 6-APA and 7-ACA are key intermediates for a variety of semisynthetic penicillin and cephalosporin derivatives. Penicillins are produced only by fungi, while cephalosporins (including cephamycins) are produced by fungi and bacteria. Both antibiotics are synthesized from L-2-aminoadipate, L-cysteine and L-valine through a common pathway. It starts with the condensation of these three amino acids by the non-ribosomal peptide synthetase to form the tripeptide delta-(L-2-aminoadipyl)-L-cysteinyl-D-valine (ACV). The linear ACV tripeptide is then converted to bicyclic isopenicillin N by isopenicillin N synthase, in which the beta-lactam ring is formed. Isopenicillin N is the branch point of penicillin and cephalosporin pathways.

Reactions:
- Penicillin => 6-Aminopenicillanate. Penicillin + H2O <=> Carboxylate + 6-Aminopenicillanate (R02170, EC 3.5.1.11). Catalysed by penicillin G amidase: FKV23_11405.
- Penicillin => Penicilloic acid. Penicillin + H2O <=> Penicilloic acid (R06363, EC 3.5.2.6). Catalysed by beta-lactamase class A: FKV23_10435, FKV23_10440.

Other genes on the map:
- bla (FKV23_05190): class
